S-adenosylmethioninamine biosynthesis in Acetobacter orientalis

Class: Amine and polyamine biosynthesis. Proteins placed by automatic annotation (unreviewed entries).

Sub-pathway: S-adenosylmethioninamine from S-adenosyl-L-methionine
Step 1 of 1: adenosylmethionine decarboxylase (EC 4.1.1.50). Genes: speH (Abor_065_014, A0A252B6K7)
  S-adenosyl-L-methionine + H(+) = S-adenosyl 3-(methylsulfanyl)propylamine + CO2 [RHEA:15981]
